Sulfur metabolism - Arthrobacter zhaoxinii
KEGG pathway azx00920
Organism: Arthrobacter zhaoxinii (Prokaryotes > Bacteria > Actinomycetota > Arthrobacter)
The steps and any description are KEGG's general ones. This genome's genes are matched to them by orthology.
Class: Metabolism > Energy metabolism

[Cysteine biosynthesis, serine => cysteine (module M00021, complete in this genome)]
(1) L-Serine => O-Acetyl-L-serine. L-Serine + Acetyl-CoA <=> O-Acetyl-L-serine + CoA (R00586, EC 2.3.1.30). Catalysed by serine O-acetyltransferase: cysE (N2K95_10145).
(2) O-Acetyl-L-serine + Hydrogen sulfide => L-Cysteine. O-Acetyl-L-serine + Hydrogen sulfide <=> L-Cysteine + Acetate (R00897, EC 2.5.1.47). Catalysed by cysteine synthase: cysK (N2K95_10140).

[Further reactions]
- O-Succinyl-L-homoserine + Hydrogen sulfide => Succinate + L-Homocysteine. O-Succinyl-L-homoserine + Hydrogen sulfide <=> L-Homocysteine + Succinate (R01288, EC 2.5.1.48). Catalysed by cystathionine gamma-synthase: N2K95_02405, N2K95_13000.
- Thiosulfate => Sulfite. Thiosulfate + Cyanide ion <=> Sulfite + Thiocyanate (R01931, EC 2.8.1.1). Catalysed by thiosulfate/3-mercaptopyruvate sulfurtransferase: N2K95_07030, N2K95_11260.
- L-Homoserine => O-Succinyl-L-homoserine. Succinyl-CoA + L-Homoserine <=> CoA + O-Succinyl-L-homoserine (R01777, EC 2.3.1.46). Catalysed by homoserine O-acetyltransferase/O-succinyltransferase: N2K95_05140.
- Alkanesulfonate => Sulfite. Alkanesulfonate + Reduced FMN + Oxygen <=> Aldehyde + FMN + Sulfite + H2O (R07210, EC 1.14.14.5). Catalysed by FMN reductase: N2K95_03105.
- Methanesulfonic acid => Sulfite. Methanesulfonic acid + Reduced FMN + Oxygen <=> FMN + Sulfite + H2O + Formaldehyde (R10206, EC 1.14.14.34, 1.14.14.5). Catalysed by FMN reductase: N2K95_03105.

[Other genes on the map]
- N2K95_00960: aliphatic sulfonate ABC transporter substrate-binding protein [K15553]
- N2K95_00955: ABC transporter permease [K15554]
- N2K95_00965: ABC transporter ATP-binding protein [K15555; EC 7.6.2.14]

[Modules complete in this genome]
- Cysteine biosynthesis, serine => cysteine (M00021)
